# Steroid degradation - Mycobacterium lentiflavum
KEGG pathway mlw00984
Organism: Mycobacterium lentiflavum (Prokaryotes > Bacteria > Actinomycetota > Mycobacterium)
Derived from the reference map by orthology, which does not show that the pathway is active here.
Class: Metabolism > Xenobiotics biodegradation and metabolism

Reactions:
* Cholesterol => Cholest-4-en-3-one. Cholesterol + Oxygen <=> Cholest-4-en-3-one + Hydrogen peroxide (R01459, EC 1.1.3.6). Catalysed by cholesterol oxidase: MJO58_05485.
* Cholest-4-en-3-one => Delta4-Dafachronic acid. Cholest-4-en-3-one + 6 Reduced ferredoxin + 6 H+ + 3 Oxygen <=> Delta4-Dafachronic acid + 6 Oxidized ferredoxin + 4 H2O (R11357, EC 1.14.15.29). Catalysed by cholest-4-en-3-one 26-monooxygenase: MJO58_04310, MJO58_14090, MJO58_24950.
* Androstenedione => Androsta-1,4-diene-3,17-dione. Androstenedione + Acceptor <=> Androsta-1,4-diene-3,17-dione + Reduced acceptor (R09884, EC 1.3.99.4). Catalysed by 3-oxosteroid 1-dehydrogenase: MJO58_06095, MJO58_12920, MJO58_13390, MJO58_23855, MJO58_24910.
* Androsta-1,4-diene-3,17-dione => 9alpha-Hydroxyandrosta-1,4-diene-3,17-dione. Androsta-1,4-diene-3,17-dione + 2 Reduced ferredoxin + 2 H+ + Oxygen <=> 9alpha-Hydroxyandrosta-1,4-diene-3,17-dione + 2 Oxidized ferredoxin + H2O (R09860, EC 1.14.15.30). Catalysed by 3-ketosteroid 9alpha-monooxygenase subunit A: MJO58_12925, MJO58_24865, MJO58_26420; 3-ketosteroid 9alpha-monooxygenase subunit B: MJO58_25105.
* 3-Hydroxy-9,10-secoandrosta-1,3,5(10)-triene-9,17-dione => 3,4-Dihydroxy-9,10-secoandrosta-1,3,5(10)-triene-9,17-dione. 3-Hydroxy-9,10-secoandrosta-1,3,5(10)-triene-9,17-dione + Reduced FMN + Oxygen <=> 3,4-Dihydroxy-9,10-secoandrosta-1,3,5(10)-triene-9,17-dione + FMN + H2O (R09819, EC 1.14.14.12). Catalysed by 3-hydroxy-9,10-secoandrosta-1,3,5(10)-triene-9,17-dione monooxygenase: MJO58_13020, MJO58_16980, MJO58_25100; 3-hydroxy-9,10-secoandrosta-1,3,5(10)-triene-9,17-dione monooxygenase reductase component: MJO58_25085.
* 3,4-Dihydroxy-9,10-secoandrosta-1,3,5(10)-triene-9,17-dione => 3-Hydroxy-5,9,17-trioxo-4,5:9,10-disecoandrosta-1(10),2-dien-4-oate. 3,4-Dihydroxy-9,10-secoandrosta-1,3,5(10)-triene-9,17-dione + Oxygen <=> 3-Hydroxy-5,9,17-trioxo-4,5:9,10-disecoandrosta-1(10),2-dien-4-oate (R04597, EC 1.13.11.25). Catalysed by 3,4-dihydroxy-9,10-secoandrosta-1,3,5(10)-triene-9,17-dione 4,5-dioxygenase: bphC (MJO58_13015), MJO58_25090.
* 3-Hydroxy-5,9,17-trioxo-4,5:9,10-disecoandrosta-1(10),2-dien-4-oate => 3-[(3aS,4S,7aS)-7a-Methyl-1,5-dioxo-octahydro-1H-inden-4-yl]propanoate. 3-Hydroxy-5,9,17-trioxo-4,5:9,10-disecoandrosta-1(10),2-dien-4-oate + H2O <=> 3-[(3aS,4S,7aS)-7a-Methyl-1,5-dioxo-octahydro-1H-inden-4-yl]propanoate + (2Z,4Z)-2-Hydroxyhexa-2,4-dienoate (R09883, EC 3.7.1.17). Catalysed by 4,5:9,10-diseco-3-hydroxy-5,9,17-trioxoandrosta-1(10),2-diene-4-oate hydrolase: MJO58_19440, MJO58_25095.
* 3-[(3aS,4S,7aS)-7a-Methyl-1,5-dioxo-octahydro-1H-inden-4-yl]propanoate => 3-[(3aS,4S,7aS)-7a-Methyl-1,5-dioxo-octahydro-1H-inden-4-yl]propanoyl-CoA. ATP + 3-[(3aS,4S,7aS)-7a-Methyl-1,5-dioxo-octahydro-1H-inden-4-yl]propanoate + CoA <=> AMP + Diphosphate + 3-[(3aS,4S,7aS)-7a-Methyl-1,5-dioxo-octahydro-1H-inden-4-yl]propanoyl-CoA (R10769, EC 6.2.1.41). Catalysed by HIP---CoA ligase: MJO58_23390, fadD3 (MJO58_25035).
* 3-[(3aS,4S,7aS)-7a-Methyl-1,5-dioxo-octahydro-1H-inden-4-yl]propanoyl-CoA <=> 3-[(3aS,4S,5R,7aS)-5-Hydroxy-7a-methyl-1-oxooctahydro-1H-inden-4-yl]propanoyl-CoA (R13475, EC 1.1.-.-). Catalysed by hydroxylacyl dehydrogenase: MJO58_25025.
* 3-[(3aS,4S,5R,7aS)-5-Hydroxy-7a-methyl-1-oxooctahydro-1H-inden-4-yl]propanoyl-CoA => (2E)-3-[(3aS,4S,5R,7aS)-5-Hydroxy-7a-methyl-1-oxooctahydro-1H-inden-4-yl]prop-2-enoyl-CoA. 3-[(3aS,4S,5R,7aS)-5-Hydroxy-7a-methyl-1-oxooctahydro-1H-inden-4-yl]propanoyl-CoA + Acceptor <=> (2E)-3-[(3aS,4S,5R,7aS)-5-Hydroxy-7a-methyl-1-oxooctahydro-1H-inden-4-yl]prop-2-enoyl-CoA + Reduced acceptor (R13476, EC 1.3.99.-). Catalysed by 5OH-HIP-CoA dehydrogenase: MJO58_25050; 5OH-HIP-CoA dehydrogenase: MJO58_25030.
* (2E)-3-[(3aS,4S,5R,7aS)-5-Hydroxy-7a-methyl-1-oxooctahydro-1H-inden-4-yl]prop-2-enoyl-CoA => 3-[(3aS,4S,5R,7aS)-5-Hydroxy-7a-methyl-1-oxooctahydro-1H-inden-4-yl]-3-hydroxypropanoyl-CoA. (2E)-3-[(3aS,4S,5R,7aS)-5-Hydroxy-7a-methyl-1-oxooctahydro-1H-inden-4-yl]prop-2-enoyl-CoA + H2O <=> 3-[(3aS,4S,5R,7aS)-5-Hydroxy-7a-methyl-1-oxooctahydro-1H-inden-4-yl]-3-hydroxypropanoyl-CoA (R13477, EC 4.2.1.-). Catalysed by enoyl-CoA hydratase: MJO58_01510.
* 3-[(3aS,4S,5R,7aS)-5-Hydroxy-7a-methyl-1-oxooctahydro-1H-inden-4-yl]-3-hydroxypropanoyl-CoA <=> 3-[(3aS,4S,5R,7aS)-5-Hydroxy-7a-methyl-1-oxooctahydro-1H-inden-4-yl]-3-oxopropanoyl-CoA (R13478). Catalysed by 3-hydroxyl acyl-CoA dehydrogenase: MJO58_24980.
* 3-[(3aS,4S,5R,7aS)-5-Hydroxy-7a-methyl-1-oxooctahydro-1H-inden-4-yl]-3-oxopropanoyl-CoA => Acetyl-CoA + (3aS,4S,5R,7aS)-5-Hydroxy-7a-methyl-1-oxooctahydro-1H-indene-4-carboxyl-CoA. 3-[(3aS,4S,5R,7aS)-5-Hydroxy-7a-methyl-1-oxooctahydro-1H-inden-4-yl]-3-oxopropanoyl-CoA + CoA <=> (3aS,4S,5R,7aS)-5-Hydroxy-7a-methyl-1-oxooctahydro-1H-indene-4-carboxyl-CoA + Acetyl-CoA (R13479, EC 2.3.1.16). Catalysed by acetyl-CoA acyltransferase: MJO58_06420, MJO58_09445, MJO58_21185, MJO58_23680, MJO58_24955, MJO58_25015.
* (3aS,4S,5R,7aS)-5-Hydroxy-7a-methyl-1-oxooctahydro-1H-indene-4-carboxyl-CoA <=> (7aS)-7a-Methyl-1,5-dioxo-2,3,5,6,7,7a-hexahydro-1H-indene-4-carboxyl-CoA (R13480). Catalysed by hydroxylacyl dehydrogenase: MJO58_25025; acyl-CoA dehydrogenase: MJO58_25005.
* (7aS)-7a-Methyl-1,5-dioxo-2,3,5,6,7,7a-hexahydro-1H-indene-4-carboxyl-CoA => (3R)-2-(2-carboxyethyl)-3-methyl-6-oxocyclohex-1-ene-1-carboxyl-CoA. (7aS)-7a-Methyl-1,5-dioxo-2,3,5,6,7,7a-hexahydro-1H-indene-4-carboxyl-CoA + H2O <=> (3R)-2-(2-carboxyethyl)-3-methyl-6-oxocyclohex-1-ene-1-carboxyl-CoA (R13481, EC 4.1.-.-). Catalysed by HIEC-CoA hydrolase: MJO58_24990.
* (3R)-2-(2-carboxyethyl)-3-methyl-6-oxocyclohex-1-ene-1-carboxyl-CoA => 9-Carboxy-6-methyl-3,7-dioxononanoyl-CoA. (3R)-2-(2-carboxyethyl)-3-methyl-6-oxocyclohex-1-ene-1-carboxyl-CoA + H2O <=> 9-Carboxy-6-methyl-3,7-dioxononanoyl-CoA (R13482, EC 4.1.-.-). Catalysed by COCHEA-CoA hydrolase alpha subunit: MJO58_24995; COCHEA-CoA hydrolase beta subunit: MJO58_25000.
* 9-Carboxy-6-methyl-3,7-dioxononanoyl-CoA => Acetyl-CoA + 7-Carboxy-4-methyl-5-oxoheptanoyl-CoA. 9-Carboxy-6-methyl-3,7-dioxononanoyl-CoA + CoA <=> 7-Carboxy-4-methyl-5-oxoheptanoyl-CoA + Acetyl-CoA (R13483, EC 2.3.1.16). Catalysed by acetyl-CoA acyltransferase: MJO58_06420, MJO58_09445, MJO58_21185, MJO58_23680, MJO58_24955, MJO58_25015.
* 7-Carboxy-4-methyl-5-oxoheptanoyl-CoA => (2E)-7-Carboxy-4-methyl-5-oxohept-2-enoyl-CoA. 7-Carboxy-4-methyl-5-oxoheptanoyl-CoA + Acceptor <=> (2E)-7-Carboxy-4-methyl-5-oxohept-2-enoyl-CoA + Reduced acceptor (R13484, EC 1.3.99.-). Catalysed by acyl-CoA dehydrogenase: MJO58_25040; acyl-CoA dehydrogenase: MJO58_25045.
* (2E)-7-Carboxy-4-methyl-5-oxohept-2-enoyl-CoA => 7-Carboxy-3-hydroxy-4-methyl-5-oxoheptanoyl-CoA. (2E)-7-Carboxy-4-methyl-5-oxohept-2-enoyl-CoA + H2O <=> 7-Carboxy-3-hydroxy-4-methyl-5-oxoheptanoyl-CoA (R13485, EC 4.2.1.-). Catalysed by enoyl-CoA hydratase: MJO58_14390, MJO58_24680.
* Delta4-Dafachronic acid => (25S)-3-Oxocholest-4-en-26-oyl-CoA. ATP + Delta4-Dafachronic acid + CoA <=> AMP + Diphosphate + (25S)-3-Oxocholest-4-en-26-oyl-CoA (R10770, EC 6.2.1.42). Catalysed by 3-oxocholest-4-en-26-oate---CoA ligase: MJO58_10410, MJO58_19705, MJO58_19780, MJO58_24805.
* (25S)-3-Oxocholest-4-en-26-oyl-CoA => 3-Oxocholest-4,24-dien-26-oyl-CoA. (25S)-3-Oxocholest-4-en-26-oyl-CoA + Acceptor <=> 3-Oxocholest-4,24-dien-26-oyl-CoA + Reduced acceptor (R13463, EC 1.3.99.-). Catalysed by 3-oxocholest-4-en-26-oyl-CoA dehydrogenase alpha subunit: MJO58_13110, MJO58_20880, MJO58_24765; 3-oxocholest-4-en-26-oyl-CoA dehydrogenase beta subunit: MJO58_20895, MJO58_24770.
* Cholest-4-en-3-one => (25R)-3-Oxocholest-4-en-26-oate. Cholest-4-en-3-one + 6 Reduced [2Fe-2S] ferredoxin + 3 Oxygen <=> (25R)-3-Oxocholest-4-en-26-oate + 6 Oxidized [2Fe-2S] ferredoxin + 4 H2O (R11361, EC 1.14.15.28). Catalysed by cholest-4-en-3-one 26-monooxygenase: MJO58_24815.
* (25R)-3-Oxocholest-4-en-26-oate => (25R)-3-Oxocholest-4-en-26-oyl-CoA. (25R)-3-Oxocholest-4-en-26-oate + ATP + CoA <=> (25R)-3-Oxocholest-4-en-26-oyl-CoA + AMP + Diphosphate (R13461, EC 6.2.1.42). Catalysed by 3-oxocholest-4-en-26-oate---CoA ligase: MJO58_10410, MJO58_19705, MJO58_19780, MJO58_24805.
* (25R)-3-Oxocholest-4-en-26-oyl-CoA <=> (25S)-3-Oxocholest-4-en-26-oyl-CoA (R13462, EC 5.1.99.4). Catalysed by alpha-methylacyl-CoA racemase: MJO58_07845, MJO58_21140, MJO58_23365.
* Cholesterol => Cholest-4-en-3-one. Cholesterol + NAD+ <=> Cholest-4-en-3-one + NADH + H+ (R09920, EC 1.1.1.145, 5.3.3.1). Catalysed by 3beta-hydroxy-Delta5-steroid dehydrogenase / steroid Delta-isomerase: MJO58_21440.
* 5-Androstene-3,17-dione <=> Androstenedione (R09955, EC 5.3.3.1). Catalysed by steroid Delta-isomerase: MJO58_20355, MJO58_24515, MJO58_24845.
* 3,24-Dioxocholest-4-en-26-oyl-CoA => Propanoyl-CoA + 3-Oxochol-4-en-24-oyl-CoA. 3,24-Dioxocholest-4-en-26-oyl-CoA + CoA <=> 3-Oxochol-4-en-24-oyl-CoA + Propanoyl-CoA (R13467, EC 2.3.1.16). Catalysed by acetyl-CoA acyltransferase: MJO58_06420, MJO58_09445, MJO58_21185, MJO58_23680, MJO58_24955, MJO58_25015.
* 3-Oxochol-4-en-24-oyl-CoA => 3-Oxochol-4,22-dien-24-oyl-CoA. 3-Oxochol-4-en-24-oyl-CoA + Acceptor <=> 3-Oxochol-4,22-dien-24-oyl-CoA + Reduced acceptor (R13468, EC 1.3.99.-). Catalysed by 3-oxochol-4-en-24-oyl-CoA dehydrogenase: MJO58_25140.
* 3-Oxochol-4,22-dien-24-oyl-CoA => (22S)-Hydroxy-3-oxochol-4-en-24-oyl-CoA. 3-Oxochol-4,22-dien-24-oyl-CoA + H2O <=> (22S)-Hydroxy-3-oxochol-4-en-24-oyl-CoA (R13469). Catalysed by 3-oxochol-4,22-dien-24-oyl-CoA hydratase (S-form): MJO58_24915.
* (22S)-Hydroxy-3-oxochol-4-en-24-oyl-CoA => 3,22-Dioxochol-4-en-24-oyl-CoA. (22S)-Hydroxy-3-oxochol-4-en-24-oyl-CoA + NAD+ <=> 3,22-Dioxochol-4-en-24-oyl-CoA + NADH + H+ (R13470, EC 1.1.1.-). Catalysed by (22S)-hydroxy-3-oxochol-4-en-24-oyl-CoA dehydrogenase: MJO58_24755.
* 3,22-Dioxochol-4-en-24-oyl-CoA => Acetyl-CoA + 3-Oxopregnene-20-carboxyl-CoA. 3,22-Dioxochol-4-en-24-oyl-CoA + CoA <=> 3-Oxopregnene-20-carboxyl-CoA + Acetyl-CoA (R13471, EC 2.3.1.16). Catalysed by acetyl-CoA acyltransferase: MJO58_06420, MJO58_09445, MJO58_21185, MJO58_23680, MJO58_24955, MJO58_25015.
* 3-Oxopregnene-20-carboxyl-CoA => 3-Oxo-4,17-pregnadiene-20-carboxyl-CoA. 3-Oxopregnene-20-carboxyl-CoA + Acceptor <=> 3-Oxo-4,17-pregnadiene-20-carboxyl-CoA + Reduced acceptor (R13472). Catalysed by 3-oxo-4-pregnene-20-carboxyl-CoA dehydrogenase alpha subunit: MJO58_24945; 3-oxo-4-pregnene-20-carboxyl-CoA dehydrogenase beta subunit: MJO58_24940.
* 3-Oxo-4,17-pregnadiene-20-carboxyl-CoA => 17-Hydroxy-3-oxo-4-pregnene-20-carboxyl-CoA. 3-Oxo-4,17-pregnadiene-20-carboxyl-CoA + H2O <=> 17-Hydroxy-3-oxo-4-pregnene-20-carboxyl-CoA (R13473, EC 4.2.1.-). Catalysed by 3-oxo-4,17-pregnadiene-20-carboxyl-CoA hydratase alpha subunit: MJO58_24935; 3-oxo-4,17-pregnadiene-20-carboxyl-CoA hydratase beta subunit: MJO58_24930.
* 17-Hydroxy-3-oxo-4-pregnene-20-carboxyl-CoA => Propanoyl-CoA + Androstenedione. 17-Hydroxy-3-oxo-4-pregnene-20-carboxyl-CoA <=> Androstenedione + Propanoyl-CoA (R13474, EC 4.1.3.-). Catalysed by 17-hydroxy-3-oxo-4-pregnene-20-carboxyl-CoA lyase: MJO58_24925.

Compounds on the reference map, across all species:
Cholesterol; Androstenedione; Testosterone; Cholest-4-en-3-one; 5alpha-Androstane-3,17-dione; Dehydroepiandrosterone; 3,4-Dihydroxy-9,10-secoandrosta-1,3,5(10)-triene-9,17-dione; 3-Hydroxy-5,9,17-trioxo-4,5:9,10-disecoandrosta-1(10),2-dien-4-oate; Epiandrosterone; 2-Hydroxy-cis-hex-2,4-dienoate; 9alpha-Hydroxyandrosta-1,4-diene-3,17-dione; 3-Hydroxy-9,10-secoandrosta-1,3,5(10)-triene-9,17-dione; Androsta-1,4-diene-3,17-dione; 3-[(3aS,4S,7aS)-7a-Methyl-1,5-dioxo-octahydro-1H-inden-4-yl]propanoate; 5-Androstene-3,17-dione; 3-[(3aS,4S,7aS)-7a-Methyl-1,5-dioxo-octahydro-1H-inden-4-yl]propanoyl-CoA; (25R)-3-Oxocholest-4-en-26-oate; Delta4-Dafachronic acid

Related pathways:
* Steroid biosynthesis; Xylene degradation
